LOC100279811
Organism: Zea mays

Ligands in cell-cell communication lists:
1. A0A1D6G6C4: listed by PlantPhoneDB; from orthologs
2. A0A1D6N3D6: listed by PlantPhoneDB; from orthologs
3. A0A317Y9G5: listed by PlantPhoneDB; from orthologs
4. A0A317YEA6: listed by PlantPhoneDB; from orthologs
5. A0A3L6ENB6: listed by PlantPhoneDB; from orthologs
6. A0A3L6FCR2: listed by PlantPhoneDB; from orthologs
7. B4FM00: listed by PlantPhoneDB; from orthologs
8. B4G1R7: listed by PlantPhoneDB; from orthologs
9. B6SNH7: listed by PlantPhoneDB; from orthologs
10. B6SYH2: listed by PlantPhoneDB; from orthologs
11. B6TEA7: listed by PlantPhoneDB; from orthologs
12. B6U501: listed by PlantPhoneDB; from orthologs
13. B6U5D7: listed by PlantPhoneDB; from orthologs
14. LOC103631704: listed by PlantPhoneDB; from orthologs